# Phenylalanine, tyrosine and tryptophan biosynthesis - Chitinophaga oryzae
KEGG pathway coy00400
Organism: Chitinophaga oryzae (Prokaryotes > Bacteria > Bacteroidota > Chitinophaga)
The steps and any description are KEGG's general ones. This genome's genes are matched to them by orthology.
Class: Metabolism > Amino acid metabolism

Tryptophan biosynthesis, chorismate => tryptophan (module M00023, complete in this genome)
1. Chorismate => Anthranilate. Chorismate + Ammonia <=> Anthranilate + Pyruvate + H2O (R00985, EC 4.1.3.27). Catalysed by anthranilate synthase component I: HF329_19800; anthranilate synthase component II: HF329_19795. Alternatively: Chorismate + L-Glutamine <=> Anthranilate + Pyruvate + L-Glutamate (R00986, EC 4.1.3.27). Catalysed by anthranilate synthase component I: HF329_19800; anthranilate synthase component II: HF329_19795.
2. Anthranilate <=> N-(5-Phospho-D-ribosyl)anthranilate. N-(5-Phospho-D-ribosyl)anthranilate + Diphosphate <=> Anthranilate + 5-Phospho-alpha-D-ribose 1-diphosphate (R01073, EC 2.4.2.18). Catalysed by anthranilate phosphoribosyltransferase: trpD (HF329_19790).
3. N-(5-Phospho-D-ribosyl)anthranilate <=> 1-(2-Carboxyphenylamino)-1-deoxy-D-ribulose 5-phosphate (R03509, EC 5.3.1.24). Catalysed by phosphoribosylanthranilate isomerase: HF329_19780.
4. 1-(2-Carboxyphenylamino)-1-deoxy-D-ribulose 5-phosphate <=> Indoleglycerol phosphate. 1-(2-Carboxyphenylamino)-1-deoxy-D-ribulose 5-phosphate <=> Indoleglycerol phosphate + CO2 + H2O (R03508, EC 4.1.1.48). Catalysed by indole-3-glycerol phosphate synthase: trpC (HF329_19785).
5. Indoleglycerol phosphate <=> L-Tryptophan. L-Serine + Indoleglycerol phosphate <=> L-Tryptophan + D-Glyceraldehyde 3-phosphate + H2O (R02722, EC 4.2.1.20). Catalysed by tryptophan synthase alpha chain: HF329_19770; tryptophan synthase beta chain: trpB (HF329_19775).

Shikimate pathway, phosphoenolpyruvate + erythrose-4P => chorismate (module M00022, partly present)
1. Phosphoenolpyruvate + D-Erythrose 4-phosphate => 2-Dehydro-3-deoxy-D-arabino-heptonate 7-phosphate. Reaction R01826. No gene is listed for this step.
2. 2-Dehydro-3-deoxy-D-arabino-heptonate 7-phosphate => 3-Dehydroquinate. 2-Dehydro-3-deoxy-D-arabino-heptonate 7-phosphate <=> 3-Dehydroquinate + Orthophosphate (R03083, EC 4.2.3.4). Catalysed by 3-dehydroquinate synthase: aroB (HF329_19205), HF329_28905.
3. 3-Dehydroquinate <=> 3-Dehydroshikimate. 3-Dehydroquinate <=> 3-Dehydroshikimate + H2O (R03084, EC 4.2.1.10). Catalysed by 3-dehydroquinate dehydratase II: aroQ (HF329_00055).
4. 3-Dehydroshikimate <=> Shikimate. Reaction R02413. No gene is listed for this step.
5. Shikimate => Shikimate 3-phosphate. ATP + Shikimate <=> ADP + Shikimate 3-phosphate (R02412, EC 2.7.1.71). Catalysed by shikimate kinase: HF329_16325.
6. Shikimate 3-phosphate <=> 5-O-(1-Carboxyvinyl)-3-phosphoshikimate. Phosphoenolpyruvate + Shikimate 3-phosphate <=> Orthophosphate + 5-O-(1-Carboxyvinyl)-3-phosphoshikimate (R03460, EC 2.5.1.19). Catalysed by 3-phosphoshikimate 1-carboxyvinyltransferase: aroA (HF329_19200).
7. 5-O-(1-Carboxyvinyl)-3-phosphoshikimate => Chorismate. 5-O-(1-Carboxyvinyl)-3-phosphoshikimate <=> Chorismate + Orthophosphate (R01714, EC 4.2.3.5). Catalysed by chorismate synthase: HF329_19195.

Further reactions
  Prephenate => Phenylpyruvate. Prephenate <=> Phenylpyruvate + H2O + CO2 (R01373, EC 4.2.1.51). Catalysed by prephenate dehydratase: HF329_19225.
  Phenylpyruvate <=> L-Phenylalanine. L-Phenylalanine + 2-Oxoglutarate <=> Phenylpyruvate + L-Glutamate (R00694, EC 2.6.1.1, 2.6.1.9). Catalysed by aspartate aminotransferase: HF329_16245, HF329_20730, HF329_26005; histidinol-phosphate aminotransferase: hisC (HF329_19810).
  3-(4-Hydroxyphenyl)pyruvate <=> L-Tyrosine. L-Tyrosine + 2-Oxoglutarate <=> 3-(4-Hydroxyphenyl)pyruvate + L-Glutamate (R00734, EC 2.6.1.1, 2.6.1.9). Catalysed by aspartate aminotransferase: HF329_16245, HF329_20730, HF329_26005; histidinol-phosphate aminotransferase: hisC.
  L-Arogenate => L-Phenylalanine. L-Arogenate <=> L-Phenylalanine + H2O + CO2 (R00691, EC 4.2.1.51). Catalysed by prephenate dehydratase: HF329_19225.
  Shikimate <=> 3-Dehydroshikimate. Shikimate + PQQ <=> 3-Dehydroshikimate + PQQH2 (R02415, EC 1.1.5.8). Catalysed by quinate dehydrogenase (quinone): HF329_13475.
  Indoleglycerol phosphate <=> Indole. Indoleglycerol phosphate <=> Indole + D-Glyceraldehyde 3-phosphate (R02340, EC 4.2.1.20). Catalysed by tryptophan synthase alpha chain: HF329_19770; tryptophan synthase beta chain: trpB.
  Indole => L-Tryptophan. L-Serine + Indole <=> L-Tryptophan + H2O (R00674, EC 4.2.1.20). Catalysed by tryptophan synthase alpha chain: HF329_19770; tryptophan synthase beta chain: trpB.
  L-Phenylalanine => L-Tyrosine. Tetrahydrobiopterin + L-Phenylalanine + Oxygen <=> Dihydrobiopterin + L-Tyrosine + H2O (R01795, EC 1.14.16.1). Catalysed by phenylalanine-4-hydroxylase: HF329_16565.
  Quinate <=> 3-Dehydroquinate. Quinate + PQQ <=> PQQH2 + 3-Dehydroquinate (R01873, EC 1.1.5.8). Catalysed by quinate dehydrogenase (quinone): HF329_13475.

Modules complete in this genome
  Tryptophan biosynthesis, chorismate => tryptophan (M00023)
